Chromatin organisation > post-translational histone modification > histone acetylation > NuA4 histone acetyltransferase complex > module shared with NuA4/SWR1 complexes
Cucumis sativus, MapMan bin assignment (MapMan store resource 536)

Identifier: 12.3.2.1.5
Parent bin: Chromatin organisation > post-translational histone modification > histone acetylation > NuA4 histone acetyltransferase complex
Child terms with annotated genes: Chromatin organisation > post-translational histone modification > histone acetylation > NuA4 histone acetyltransferase complex > module shared with NuA4/SWR1 complexes > component ARP4 (1); Chromatin organisation > post-translational histone modification > histone acetylation > NuA4 histone acetyltransferase complex > module shared with NuA4/SWR1 complexes > component YAF9 (1); Chromatin organisation > post-translational histone modification > histone acetylation > NuA4 histone acetyltransferase complex > module shared with NuA4/SWR1 complexes > recruitment factor component SWC4 (1)

Chromatin organisation > post-translational histone modification > histone acetylation > NuA4 histone acetyltransferase complex > module shared with NuA4/SWR1 complexes > component ARP4 (1):
csav3_1g003700

Chromatin organisation > post-translational histone modification > histone acetylation > NuA4 histone acetyltransferase complex > module shared with NuA4/SWR1 complexes > component YAF9 (1):
- csav3_6g047010

Chromatin organisation > post-translational histone modification > histone acetylation > NuA4 histone acetyltransferase complex > module shared with NuA4/SWR1 complexes > recruitment factor component SWC4 (1):
csav3_7g030200
